Organism: Micromonospora violae. Proteins placed by automatic annotation (unreviewed entries).

Member: aconitate hydratase (EC 4.2.1.3). Genes: EV382_3128 (A0A4Q7UF07)
  citrate = D-threo-isocitrate [RHEA:10336]
Member: 3-isopropylmalate dehydratase (EC 4.2.1.33). Genes: leuC (EV382_6411, A0A4Q7UQV6)
  (2R,3S)-3-isopropylmalate = (2S)-2-isopropylmalate [RHEA:32287]

Pathway: propanoate degradation (organic acid metabolism) in Micromonospora violae.
